AMP biosynthesis via de novo pathway in Maritimibacter alkaliphilus HTCC2654

Class: Purine metabolism. Proteins placed by automatic annotation (unreviewed entries).

Sub-pathway: AMP from IMP
Step 1 of 2: adenylosuccinate synthase (EC 6.3.4.4). Genes: purA (RB2654_05777, A3VMQ0)
  IMP + L-aspartate + GTP = N(6)-(1,2-dicarboxyethyl)-AMP + GDP + phosphate + 2 H(+) [RHEA:15753]
Step 2 of 2: adenylosuccinate lyase (EC 4.3.2.2). Genes: RB2654_05115 (A3VKY7)
  N(6)-(1,2-dicarboxyethyl)-AMP = fumarate + AMP [RHEA:16853]
  (2S)-2-[5-amino-1-(5-phospho-beta-D-ribosyl)imidazole-4-carboxamido]succinate = 5-amino-1-(5-phospho-beta-D-ribosyl)imidazole-4-carboxamide + fumarate [RHEA:23920]
